Organism: Dichelobacter nodosus VCS1703A, genome GCF_000015345.1 (Gammaproteobacteria); 2 of 11 orthologous groups of one pathway present.

- ThiM, Hydroxyethylthiazole kinase (COG2145; EC 2.7.1.50): DNO_RS04595 (WP_012031248.1, 272 aa)
- ThiN, Thiamine pyrophosphokinase (COG1564; EC 2.7.6.2): DNO_RS00420 (WP_011927842.1, 223 aa)
Not found in this genome: ThiC (COG0422), ThiD (COG0351), ThiS (COG2104), ThiE (COG0352), ThiI (COG0301), ThiG (COG2022), ThiH (COG1060), ThiL (COG0611), ThiR (COG1992)

Pathway or system: Thiamine biosynthesis.
